Adrenergic signaling in cardiomyocytes - Apaloderma vittatum (bar-tailed trogon)
KEGG pathway avit04261
Organism: Apaloderma vittatum (bar-tailed trogon) (Eukaryotes > Animals > Birds > other Telluraves)
Derived from the reference map by orthology, which does not show that the pathway is active here.
Only part of this genome's gene assignments is listed here.
Class: Organismal Systems > Circulatory system

Interactions and regulation (reference wiring, genes placed by orthology):
- Key: -> activation, -| inhibition, => induced expression, =| repressed expression, --- binding, -+- dissociation, ..> indirect effect, -/- lost interaction, ... state change.
- L-Noradrenaline -> 104279584 [ADRB1]; ADRB3
- ADRB3 -> 104268582 [GNAI]/104272228 [GNAI]
- 104268582 [GNAI]/104272228 [GNAI] -> MAPK1; PIK3CG/PIK3R6
- PIK3CG/PIK3R6 -> 104279847 [AKT]/104281165 [AKT]
- L-Adrenaline -> 104279584 [ADRB1]; ADRB3
- Isoproterenol -> 104279584 [ADRB1]; ADRB3
- KCNK2 --- POPDC1/POPDC2/POPDC3
- 3',5'-Cyclic AMP -> 104272387 [PKA]; POPDC1/POPDC2/POPDC3
- 104272387 [PKA] -> ATP1B3 group (ATP1B3, ATP1B1, ATP1B4, 104270834 [ATP1A]); SLC9A1; KCNQ1/KCNE1/104272719 [KCNQ1]; ATP2B1; SLC8A3/104268437 [SLC8A]; SCN4B/104277944 [SCN5A]; CACNA1C group (CACNA1C, CACNA1D, CACNB2, CACNA2D4, CACNG1, CACNG4, CACNG5, 104278023 [CACNA1S], 104279527 [CACNA2D3], 104273210 [CACNG3]); PLN; CREB1 group (CREB1, ATF2, ATF4, CREB3L1, CREB3L2, CREB5, 104272736 [CREB3]) (phosphorylation)
- ADCY5 group (ADCY5, ADCY8, ADCY9, 104269827 [ADCY7]) -> RAPGEF4
- RAPGEF4 -> MAPK13 group (MAPK13, 104274453 [P38], 104279040 [P38], 104279490 [P38], 104279806 [P38])
- PPP2R2A group (PPP2R2A, PPP2R2C, PPP2R3B, PPP2R3C, PPP2R3A, PPP2R5D, PPP2R5C, PPP2R5A, 104268822 [PPP2C], 104269155 [PPP2C], 104270995 [PPP2R2], 104280084 [PPP2R5]) -| CACNA1C group (dephosphorylation)
- Calcium cation -> 104271499 [CALM]/104274806 [CALM]/104279037 [CALM]
- 104271499 [CALM]/104274806 [CALM]/104279037 [CALM] -> CAMK2D/104270707 [CAMK2]/104272461 [CAMK2]
- CAMK2D/104270707 [CAMK2]/104272461 [CAMK2] -> SCN4B/104277944 [SCN5A]; CACNA1C group (phosphorylation)
- PPP1CC/PPP1CB -| CACNA1C group (dephosphorylation)
- Calcium cation --- TNNC1
- TNNC1 --- TNNT2
- TNNT2 -+- 104279614 [ACTC1]
- 104279614 [ACTC1] --- MYL4/104270672 [MYL2]/104274584 [MYL3]
- PPP1CC/PPP1CB -> PLN (dephosphorylation)
- 104276442 [CREM] -| CREB1 group
- L-Noradrenaline -> ADRA1A/104272360 [ADRA1B]/104269086 [ADRA1D]
- ADRA1A/104272360 [ADRA1B]/104269086 [ADRA1D] -> 104268986 [GNAQ]
- 104268986 [GNAQ] -> PLCB2/PLCB1/PLCB4
- PLCB2/PLCB1/PLCB4 -> Diacylglycerol; D-myo-Inositol 1,4,5-trisphosphate
- Diacylglycerol -> 104276351 [PRKCA]
- 104276351 [PRKCA] -> MAPK1
- MAPK1 -> RPS6KA5
- RPS6KA5 -> CREB1 group (phosphorylation)
- L-Adrenaline -> ADRA1A/104272360 [ADRA1B]/104269086 [ADRA1D]
- AGT -> AGTR1/AGTR2
- AGTR1/AGTR2 -> 104268986 [GNAQ]
- TPM3 group (TPM3, 104277895 [TPM1], 104277273 [TPM2], 104267704 [TPM4]) --- 104279614 [ACTC1]
- Calcium cation -> 104276351 [PRKCA]

Genes:
- 104270834: sodium\/potassium-transporting ATPase subunit alpha-1 [K01539; EC 7.2.2.13]
- ATP1B3 (104268679): sodium/potassium-transporting ATPase subunit beta-3 [K01540]
- ATP1B1 (104271905): sodium/potassium-transporting ATPase subunit beta-1 [K01540]
- ATP1B4 (104272810): protein ATP1B4 [K01540]
- 104271499: calmodulin-A-like [K02183]
- 104274806: LOW QUALITY PROTEIN: calmodulin-A-like [K02183]
- 104279037: calmodulin-like protein 4 [K02183]
- 104276351: protein kinase C alpha type [K02677; EC 2.7.11.13]
- ADRA1A (104278133): alpha-1A adrenergic receptor [K04135]
- 104272360: alpha-1B adrenergic receptor-like [K04136]
- 104269086: alpha-1D adrenergic receptor-like [K04137]
- 104279584: LOW QUALITY PROTEIN: beta-1 adrenergic receptor-like [K04141]
- ADRB3 (104280911): beta-3 adrenergic receptor [K04142]
- AGTR1 (104268662): type-1 angiotensin II receptor [K04166]
- AGTR2 (104271257): type-2 angiotensin II receptor [K04167]
- 104272387: cAMP-dependent protein kinase catalytic subunit beta [K04345; EC 2.7.11.11]
- RAPGEF4 (104278781): Rap guanine nucleotide exchange factor 4 [K04351]
- PPP2R2A (104268744): serine/threonine-protein phosphatase 2A 55 kDa regulatory subunit B alpha isoform [K04354]
- 104270995: serine/threonine-protein phosphatase 2A 55 kDa regulatory subunit B delta isoform [K04354]
- PPP2R2C (104280723): protein phosphatase 2, regulatory subunit B, gamma [K04354]
- MAPK1 (104274457): mitogen-activated protein kinase 1 [K04371; EC 2.7.11.24]
- ATF4 (104269231): cyclic AMP-dependent transcription factor ATF-4 [K04374]
- 104268822: serine/threonine-protein phosphatase 2A catalytic subunit alpha isoform [K04382; EC 3.1.3.16]
- 104269155: serine/threonine-protein phosphatase 2A catalytic subunit beta isoform-like [K04382; EC 3.1.3.16]
- 104274453: mitogen-activated protein kinase 12-like [K04441; EC 2.7.11.24]
- MAPK13 (104275886): mitogen-activated protein kinase 13 [K04441; EC 2.7.11.24]
- 104279040: mitogen-activated protein kinase 11-like [K04441; EC 2.7.11.24]
- 104279490: mitogen-activated protein kinase 12-like [K04441; EC 2.7.11.24]
- 104279806: mitogen-activated protein kinase 14 [K04441; EC 2.7.11.24]
- RPS6KA5 (104271778): ribosomal protein S6 kinase alpha-5 [K04445; EC 2.7.11.1]
- ATF2 (104271266): cyclic AMP-dependent transcription factor ATF-2 isoform X1 [K04450]
- 104279847: RAC-alpha serine/threonine-protein kinase [K04456; EC 2.7.11.1]
- 104281165: RAC-gamma serine/threonine-protein kinase isoform X1 [K04456; EC 2.7.11.1]
- 104270707: calcium/calmodulin-dependent protein kinase type II subunit alpha [K04515; EC 2.7.11.17]
- CAMK2D (104272066): calcium/calmodulin-dependent protein kinase type II subunit delta [K04515; EC 2.7.11.17]
- 104272461: calcium/calmodulin-dependent protein kinase type II subunit gamma-like [K04515; EC 2.7.11.17]
- 104268582: guanine nucleotide-binding protein G(i) subunit alpha-1 [K04630]
- 104272228: guanine nucleotide-binding protein G(k) subunit alpha-like [K04630]
- 104268986: guanine nucleotide-binding protein G(q) subunit alpha [K04634]
- 104277944: voltage-gated sodium channel type V alpha [K04838]
- SCN4B (104280476): voltage-gated sodium channel type IV beta [K04848]
- CACNA1C (104278438): voltage-dependent L-type calcium channel subunit alpha-1C [K04850]
- CACNA1D (104270141): LOW QUALITY PROTEIN: voltage-dependent L-type calcium channel subunit alpha-1D [K04851]
- 104278023: voltage-dependent L-type calcium channel subunit alpha-1S-like [K04857]
- 104279527: voltage-dependent calcium channel subunit alpha-2/delta-3 [K04860]
- CACNA2D4 (104278457): voltage-dependent calcium channel subunit alpha-2/delta-4 [K04861]
- CACNB2 (104274539): voltage-dependent L-type calcium channel subunit beta-2 [K04863]
- CACNG1 (104274722): voltage-dependent calcium channel gamma-1 subunit [K04866]
- 104273210: LOW QUALITY PROTEIN: voltage-dependent calcium channel gamma-3 subunit-like [K04868]
- CACNG4 (104274723): voltage-dependent calcium channel gamma-4 subunit [K04869]
- CACNG5 (104275139): voltage-dependent calcium channel gamma-5 subunit [K04870]
- KCNE1 (104274677): potassium voltage-gated channel Isk-related subfamily E member 1 [K04894]
- KCNK2 (104274724): potassium channel subfamily K member 2 [K04913]
- 104272719: potassium voltage-gated channel KQT-like subfamily member 1 [K04926]
- KCNQ1 (104273923): potassium voltage-gated channel KQT-like subfamily member 1 [K04926]
- SLC9A1 (104281496): sodium/hydrogen exchanger 1 [K05742]
- 104268437: solute carrier family 8 (sodium/calcium exchanger) [K05849]
- SLC8A3 (104274339): solute carrier family 8 (sodium/calcium exchanger) [K05849]
- ATP2B1 (104274982): plasma membrane calcium-transporting ATPase 1 isoform X1 [K05850; EC 7.2.2.10]
- PLN (104272470): phospholamban [K05852]
- PLCB2 (104273405): 1-phosphatidylinositol 4,5-bisphosphate phosphodiesterase beta-2 [K05858; EC 3.1.4.11]
- PLCB1 (104277566): 1-phosphatidylinositol 4,5-bisphosphate phosphodiesterase beta-1 [K05858; EC 3.1.4.11]
- PLCB4 (104280343): 1-phosphatidylinositol 4,5-bisphosphate phosphodiesterase beta-4 isoform X1 [K05858; EC 3.1.4.11]
- TNNC1 (104280697): troponin C, slow skeletal and cardiac muscles [K05865]
- CREB1 (104276770): cyclic AMP-responsive element-binding protein 1 isoform X1 [K05870]
- PPP1CC (104268723): serine/threonine-protein phosphatase PP1-gamma catalytic subunit [K06269; EC 3.1.3.16]
- PPP1CB (104278899): serine/threonine-protein phosphatase PP1-beta catalytic subunit [K06269; EC 3.1.3.16]
- ADCY5 (104270788): adenylate cyclase type 5 [K08045; EC 4.6.1.1]
- 104269827: adenylate cyclase type 7-like [K08047; EC 4.6.1.1]
- ADCY8 (104279107): adenylate cyclase type 8 [K08048; EC 4.6.1.1]
- ADCY9 (104273239): adenylate cyclase type 9 [K08049; EC 4.6.1.1]
- CREB5 (104277597): cyclic AMP-responsive element-binding protein 5 [K09047]
- CREB3L1 (104270013): cyclic AMP-responsive element-binding protein 3-like protein 1 [K09048]
- 104272736: LOW QUALITY PROTEIN: cyclic AMP-responsive element-binding protein 3-like [K09048]
- CREB3L2 (104278718): cyclic AMP-responsive element-binding protein 3-like protein 2 [K09048]
- 104276442: cAMP-responsive element modulator-like isoform X1 [K09052]
- TPM3 (104279908): tropomyosin alpha-3 chain isoform X1 [K09290]
- AGT (104275708): angiotensinogen [K09821]
- 104270672: myosin regulatory light chain 2A, cardiac muscle isoform [K10351]
- 104277895: tropomyosin alpha-3 chain-like [K10373]
- 104277273: tropomyosin alpha-4 chain [K10374]
- 104267704: tropomyosin alpha-1 chain-like [K10375]
- PPP2R3B (104268416): serine/threonine-protein phosphatase 2A regulatory subunit B'' subunit beta [K11583]
- PPP2R3C (104272774): serine/threonine-protein phosphatase 2A regulatory subunit B'' subunit gamma [K11583]
- PPP2R3A (104278534): serine/threonine-protein phosphatase 2A regulatory subunit B'' subunit alpha [K11583]
- PPP2R5D (104271506): serine/threonine-protein phosphatase 2A 56 kDa regulatory subunit delta isoform [K11584]
- PPP2R5C (104275373): serine/threonine-protein phosphatase 2A 56 kDa regulatory subunit gamma isoform isoform X1 [K11584]
- PPP2R5A (104278487): serine/threonine-protein phosphatase 2A 56 kDa regulatory subunit alpha isoform [K11584]
- 104280084: serine/threonine-protein phosphatase 2A 56 kDa regulatory subunit epsilon isoform-like [K11584]
- TNNT2 (104271841): troponin T, cardiac muscle [K12045]
- 104279614: actin, alpha cardiac muscle 1 [K12314]
- 104274584: myosin light chain 1, cardiac muscle [K12749]
- MYL4 (104272512): myosin light chain 4 [K12750]
- POPDC1 (104280430): blood vessel epicardial substance [K21108]
- PIK3CG (104267086): phosphatidylinositol-4,5-bisphosphate 3-kinase catalytic subunit gamma [K21289; EC 2.7.1.153]
- PIK3R6 (104280093): phosphoinositide-3-kinase regulatory subunit 5/6 [K21290]
- POPDC2 (104276886): popeye domain-containing protein 2 [K26206]
- POPDC3 (104268818): popeye domain-containing protein 3 [K26207]
